Organism: Marisediminicola antarctica. Proteins placed by automatic annotation (unreviewed entries).

Sub-pathway: (S)-tetrahydrodipicolinate from L-aspartate
Step 1 of 4: aspartate kinase (EC 2.7.2.4). Genes: BHD05_00465 (A0A7L5AH03)
  L-aspartate + ATP = 4-phospho-L-aspartate + ADP [RHEA:23776]
Step 2 of 4: aspartate-semialdehyde dehydrogenase (EC 1.2.1.11). Genes: asd (BHD05_00460, A0A7L5ADU6)
  L-aspartate 4-semialdehyde + phosphate + NADP(+) = 4-phospho-L-aspartate + NADPH + H(+) [RHEA:24284]
Step 3 of 4: 4-hydroxy-tetrahydrodipicolinate synthase (EC 4.3.3.7). Genes: dapA (BHD05_13110, A0A7L5AIN3)
  L-aspartate 4-semialdehyde + pyruvate = (2S,4S)-4-hydroxy-2,3,4,5-tetrahydrodipicolinate + H2O + H(+) [RHEA:34171]
Step 4 of 4: 4-hydroxy-tetrahydrodipicolinate reductase (EC 1.17.1.8). Genes: dapB (BHD05_13145, A0A7L5AJD7)
  (S)-2,3,4,5-tetrahydrodipicolinate + NADP(+) + H2O = (2S,4S)-4-hydroxy-2,3,4,5-tetrahydrodipicolinate + NADPH + H(+) [RHEA:35331]
  (S)-2,3,4,5-tetrahydrodipicolinate + NAD(+) + H2O = (2S,4S)-4-hydroxy-2,3,4,5-tetrahydrodipicolinate + NADH + H(+) [RHEA:35323]

Sub-pathway: LL-2,6-diaminopimelate from (S)-tetrahydrodipicolinate (succinylase route)
Step 1 of 3: 2,3,4,5-tetrahydropyridine-2,6-dicarboxylate N-succinyltransferase (EC 2.3.1.117). Genes: dapD (BHD05_06890, A0A7L5AHD0)
  (S)-2,3,4,5-tetrahydrodipicolinate + succinyl-CoA + H2O = (S)-2-succinylamino-6-oxoheptanedioate + CoA [RHEA:17325]

Sub-pathway: DL-2,6-diaminopimelate from LL-2,6-diaminopimelate
Step 1 of 1: diaminopimelate epimerase (EC 5.1.1.7). Genes: dapF (BHD05_13055, A0A7L5APH0)
  (2S,6S)-2,6-diaminopimelate = meso-2,6-diaminopimelate [RHEA:15393]

Sub-pathway: L-lysine from DL-2,6-diaminopimelate
Step 1 of 1: diaminopimelate decarboxylase (EC 4.1.1.20). Genes: lysA (BHD05_08295, A0A7L5AGI5)
  meso-2,6-diaminopimelate + H(+) = L-lysine + CO2 [RHEA:15101]

Pathway: L-lysine biosynthesis via DAP pathway (amino-acid biosynthesis) in Marisediminicola antarctica.
